One subsystem of EMBL GEMs Enterococcus aquimarinus DSM 17690, a genome-scale metabolic model of Enterococcus aquimarinus DSM 17690: 10 reactions and 10 genes.
The model file names no subsystems; reactions are grouped by the subsystem or pathway that their identifiers have in BiGG, VMH, KEGG or MetaCyc, so a group may be only a fragment of its pathway.

1. Sulfate adenyltransferase, EC 2.7.7.4
   ATP + GTP + H2O + Sulfate => Adenosine 5'-phosphosulfate + GDP + Phosphate + Diphosphate  (cytosol)
   Genes: WP_071874038.1

2. Adenylyl-sulfate kinase, EC 2.7.1.25
   Adenosine 5'-phosphosulfate + ATP => ADP + H+ + 3'-Phosphoadenylyl sulfate  (cytosol)
   Genes: WP_071875216.1

3. Phosphoadenylyl-sulfate reductase (thioredoxin), EC 1.8.4.8
   3'-Phosphoadenylyl sulfate + Reduced thioredoxin => 2 H+ + Adenosine 3',5'-bisphosphate + Sulfite + Oxidized thioredoxin  (cytosol)
   Genes: WP_071874264.1

4. 3',5'-bisphosphate nucleotidase, EC 3.1.3.7
   H2O + Adenosine 3',5'-bisphosphate => AMP + Phosphate  (cytosol)

5. Sulfite reductase  NADPH2, EC 1.8.1.2
   5 H+ + 3 NADPH + Sulfite => 3 H2O + Hydrogen sulfide + 3 NADP+  (cytosol)
   Genes: WP_071874959.1

6. Cysteine synthase, EC 2.5.1.65
   O-Acetyl-L-serine + Hydrogen sulfide => Acetate + L-Cysteine + H+  (cytosol)
   Genes: WP_071873909.1 or WP_071874521.1

7. Cysteine Desulfhydrase, EC 4.4.1.8
   L-Cysteine + H2O => Hydrogen sulfide + Ammonium + Pyruvate  (cytosol)
   Genes: WP_071875344.1

8. Serine O-acetyltransferase, EC 2.3.1.30
   Acetyl-CoA + L-Serine <=> O-Acetyl-L-serine + CoA  (cytosol)
   Genes: WP_071873908.1 or WP_071875655.1

9. O-acetyl-L-serine sulfhydrylase, EC 2.5.1.47
   O-Acetyl-L-serine + Thiosulfate => Acetate + S-Sulfo-L-cysteine  (cytosol)
   Genes: WP_071875449.1

10. S-sulfo-L-cysteine sulfite lyase
   2 Reduced glutathione + S-Sulfo-L-cysteine => L-Cysteine + Oxidized glutathione + H+ + Sulfite  (cytosol)

Subsystem: Cysteine Metabolism